Organism: Erigeron canadensis
Source: MapMan bin assignment (PLAZA 5.0)

Di-/tricarboxylate transporter (1):
ECA240G2526

Dicarboxylate:malate antiporter (5):
ECA234G1023, ECA248G2930, ECA246G3092, ECA240G0138, ECA233G1296

MapMan bin: Solute transport > carrier-mediated transport > IT superfamily > DASS family
Identifier: 24.2.7.1
Parent bin: Solute transport > carrier-mediated transport > IT superfamily
Child terms with annotated genes: Solute transport > carrier-mediated transport > IT superfamily > DASS family > di-/tricarboxylate transporter (TDT) (1); Solute transport > carrier-mediated transport > IT superfamily > DASS family > dicarboxylate:malate antiporter (DIT) (5)
